Carnitine metabolism in Amaricoccus macauensis

Class: Amine and polyamine metabolism. Proteins placed by automatic annotation (unreviewed entries).

Member: carnitine 3-dehydrogenase (EC 1.1.1.108). Genes: HNP73_002118 (A0A840SSJ9)
  carnitine + NAD(+) = 3-dehydrocarnitine + NADH + H(+) [RHEA:19265]
